tRNA modification in Thermaerobacter marianensis DSM 12885

Genome GCF_000184705.1 (Clostridia); 26 of 67 orthologous groups present.

- MiaA, tRNA A37 N6-isopentenylltransferase MiaA (COG0324; EC 2.5.1.75): TMAR_RS05490 (WP_013495494.1, 357 aa)
  adenosine(37) in tRNA + dimethylallyl diphosphate = N(6)-dimethylallyladenosine(37) in tRNA + diphosphate
- MiaB, tRNA A37 methylthiotransferase MiaB (COG0621; EC 2.8.4.3): TMAR_RS05475 (WP_013495491.1, 517 aa)
  N(6)-dimethylallyladenosine(37) in tRNA + (sulfur carrier)-SH + AH2 + 2 S-adenosyl-L-methionine = 2-methylsulfanyl-N(6)-dimethylallyladenosine(37) in tRNA + (sulfur carrier)-H + 5'-deoxyadenosine + L-methionine + A + S-adenosyl-L-homocysteine + 2 H(+)
- TsaB, tRNA A37 threonylcarbamoyladenosine modification protein TsaB (COG1214): TMAR_RS12005 (WP_013494697.1, 320 aa)
- TsaC, tRNA A37 threonylcarbamoyladenosine synthetase subunit TsaC/SUA5/YrdC (COG0009; EC 2.7.7.87): TMAR_RS00905 (WP_148235635.1, 383 aa)
  L-threonine + hydrogencarbonate + ATP = L-threonylcarbamoyladenylate + diphosphate + H2O
- TsaD, tRNA A37 threonylcarbamoyltransferase TsaD (COG0533; EC 2.3.1.234): TMAR_RS01465 (WP_013494699.1, 353 aa)
  L-threonylcarbamoyladenylate + adenosine(37) in tRNA = N(6)-L-threonylcarbamoyladenosine(37) in tRNA + AMP + H(+)
- TsaE, tRNA A37 threonylcarbamoyladenosine biosynthesis protein TsaE (COG0802): TMAR_RS01450 (WP_013494696.1, 197 aa)
- TrmD, tRNA G37 N-methylase TrmD (COG0336; EC 2.1.1.228): TMAR_RS04920 (WP_013495379.1, 258 aa)
  guanosine(37) in tRNA + S-adenosyl-L-methionine = N(1)-methylguanosine(37) in tRNA + S-adenosyl-L-homocysteine + H(+)
- MnmA, tRNA U34 2-thiouridine synthase MnmA/TrmU, contains the PP-loop ATPase domain (COG0482; EC 2.8.1.13): TMAR_RS06255 (WP_013495646.1, 405 aa)
  S-sulfanyl-L-cysteinyl-[protein] + uridine(34) in tRNA + AH2 + ATP = 2-thiouridine(34) in tRNA + L-cysteinyl-[protein] + A + AMP + diphosphate + H(+)
- PcnB, tRNA nucleotidyltransferase/poly(A) polymerase (COG0617; EC 2.7.7.72): TMAR_RS00770 (WP_013494565.1, 610 aa)
  a tRNA precursor + 2 CTP + ATP = a tRNA with a 3' CCA end + 3 diphosphate
- QueA, S-adenosylmethionine:tRNA-ribosyltransferase-isomerase (queuine synthetase) (COG0809; EC 2.4.99.17): TMAR_RS04375 (WP_013495272.1, 353 aa)
  7-aminomethyl-7-carbaguanosine(34) in tRNA + S-adenosyl-L-methionine = epoxyqueuosine(34) in tRNA + adenine + L-methionine + 2 H(+)
- QueFC, NADPH-dependent 7-cyano-7-deazaguanine reductase QueF, C-terminal domain (COG0780; EC 1.7.1.13): TMAR_RS10575 (WP_013496505.1, 139 aa)
  7-aminomethyl-7-carbaguanine + 2 NADP(+) = 7-cyano-7-carbaguanine + 2 NADPH + 3 H(+)
- QueG, Epoxyqueuosine reductase QueG (queuosine biosynthesis) (COG1600; EC 1.17.99.6): TMAR_RS06530 (WP_013495699.1, 473 aa)
  epoxyqueuosine(34) in tRNA + AH2 = queuosine(34) in tRNA + A + H2O
- Gcd14, tRNA A58 N-methylase Trm61 (COG2519; EC 2.1.1.220): TMAR_RS00745 (WP_242822409.1, 397 aa)
  adenosine(58) in tRNA + S-adenosyl-L-methionine = N(1)-methyladenosine(58) in tRNA + S-adenosyl-L-homocysteine + H(+)
- SpoU, tRNA G18 (ribose-2'-O)-methylase SpoU (COG0566; EC 2.1.1.34): TMAR_RS04270 (WP_013495251.1, 273 aa), TMAR_RS11595 (WP_013496685.1, 298 aa)
  guanosine(18) in tRNA + S-adenosyl-L-methionine = 2'-O-methylguanosine(18) in tRNA + S-adenosyl-L-homocysteine + H(+)
- TadA, tRNA(Arg) A34 adenosine deaminase TadA (COG0590; EC 3.5.4.33): TMAR_RS00375 (WP_042500694.1, 159 aa)
  adenosine(34) in tRNA + H2O + H(+) = inosine(34) in tRNA + NH4(+)
- RluF, tRNA(Tyr)-35 pseudouridylate synthase RluF (COG1187): TMAR_RS05725 (WP_013495540.1, 320 aa)
- Tgt, Queuine/archaeosine tRNA-ribosyltransferase (COG0343; EC 2.4.2.29): TMAR_RS04380 (WP_013495273.1, 391 aa)
  7-aminomethyl-7-carbaguanine + guanosine(34) in tRNA = 7-aminomethyl-7-carbaguanosine(34) in tRNA + guanine
- TilS, tRNA(Ile)-lysidine synthase TilS/MesJ or tRNA-C32 2-thiocytidine synthase TtcA (COG0037; EC 6.3.4.19;EC 2.8.1.-): TMAR_RS10315 (WP_013496457.1, 304 aa), TMAR_RS11970 (WP_013494563.1, 668 aa)
  cytidine(34) in tRNA(Ile2) + L-lysine + ATP = lysidine(34) in tRNA(Ile2) + AMP + diphosphate + H(+)
- Trm4, tRNA-C34 or C48 C5-methylase Trm4/Trm9 (COG0144; EC:2.1.1.229;EC 2.1.1.-): TMAR_RS04720 (WP_242822462.1, 531 aa), TMAR_RS09590 (WP_013496311.1, 497 aa)
  5-(carboxymethyl)uridine(34) in tRNA + S-adenosyl-L-methionine = 5-(2-methoxy-2-oxoethyl)uridine(34) in tRNA + S-adenosyl-L-homocysteine
- TrmA, tRNA/tmRNA/rRNA uracil-C5-methylase, TrmA/RlmC/RlmD family (COG2265; EC 2.1.1.35;EC 2.1.1.189;EC 2.1.1.190): TMAR_RS13810 (WP_013494915.1, 685 aa)
  uridine(54) in tRNA + S-adenosyl-L-methionine = 5-methyluridine(54) in tRNA + S-adenosyl-L-homocysteine + H(+); uridine(747) in 23S rRNA + S-adenosyl-L-methionine = 5-methyluridine(747) in 23S rRNA + S-adenosyl-L-homocysteine + H(+); uridine(1939) in 23S rRNA + S-adenosyl-L-methionine = 5-methyluridine(1939) in 23S rRNA + S-adenosyl-L-homocysteine + H(+)
- TapT, tRNA-U47 aminocarboxypropyltransferase TapT (COG1187; EC:2.5.1.25): TMAR_RS05725 (WP_013495540.1, 320 aa)
  a uridine in tRNA + S-adenosyl-L-methionine = a 3-[(3S)-3-amino-3-carboxypropyl]uridine in tRNA + S-methyl-5'-thioadenosine + H(+)
- TrmK, tRNA-A22 N1-methylase (COG2384; EC 2.1.1.217): TMAR_RS12395 (WP_169312846.1, 342 aa)
  adenosine(22) in tRNA + S-adenosyl-L-methionine = N(1)-methyladenosine(22) in tRNA + S-adenosyl-L-homocysteine + H(+)
- TrmL, tRNA(Leu) C34 or U34 (ribose-2'-O)-methylase TrmL, contains SPOUT domain (COG0219; EC 2.1.1.207): TMAR_RS04100 (WP_013495222.1, 153 aa)
  (1) cytidine(34) in tRNA + S-adenosyl-L-methionine = 2'-O-methylcytidine(34) in tRNA + S-adenosyl-L-homocysteine + H(+). (2) 5-carboxymethylaminomethyluridine(34) in tRNA(Leu) + S-adenosyl-L-methionine = 5-carboxymethylaminomethyl-2'-O-methyluridine(34) in tRNA(Leu) + S-adenosyl-L-homocysteine + H(+)
- TrmR, tRNA 5-hydroxyU34 O-methylase TrmR/YrrM (COG4122; EC 2.1.1.-): TMAR_RS08850 (WP_242822381.1, 268 aa)
- TruA, tRNA-U38,U39,U40 pseudouridine synthase TruA (COG0101; EC 5.4.99.12): TMAR_RS11320 (WP_013496641.1, 298 aa)
  uridine(38/39/40) in tRNA = pseudouridine(38/39/40) in tRNA
- TruB, tRNA-U55 pseudouridine synthase TruB (COG0130; EC 5.4.99.25): TMAR_RS14645 (WP_013495441.1, 361 aa)
  uridine(55) in tRNA = pseudouridine(55) in tRNA
Not found in this genome: DusA (COG0042), MiaE (COG4445), TcdA (COG1179), Bud32 (COG3642), Pcc1 (COG2892), Trm11 (COG1041), TrmB (COG0220), MnmC (COG4121), MnmE (COG0486), MnmG (COG0445), QueC (COG0603), QueD (COG0720), QueE (COG0602), CCA1 (COG1746), Cgi121 (COG1617), Pus10 (COG1258), SEN2 (COG1676), SelU (COG2603), Tan1 (COG1818), Thg1 (COG4021), TiaS (COG1571), TmcA (COG1444), TmcAL (COG1323), Trl1 (COG5324), Trm5 (COG2520), Trm7 (COG0293), TrmFO (COG1206), TrmJ (COG0565), Dcm (COG0270), CmoB (COG0500), CmoM (COG2227), TrmN6 (COG4123), TrmO (COG1720), TrmY (COG1901), Trm1 (COG1867), Trm10 (COG2419), Trm14 (COG0116), TruD (COG0585), Tyw1 (COG0731), Tyw3 (COG1590),  (COG2117)
